RNA biosynthesis > DNA-dependent RNA polymerase complexes > RNA polymerase V complex > subunit NRPE4
Zea mays, MapMan bin assignment (MapMan store resource 537)

Identifier: 15.1.5.4
Parent bin: RNA biosynthesis > DNA-dependent RNA polymerase complexes > RNA polymerase V complex

Genes assigned to this bin (1):
- LOC100191330 (uncharacterized LOC100191330)
